Protein neddylation in Nesidiocoris tenuis

Class: Protein modification. Proteins placed by automatic annotation (unreviewed entries).

Other members. Genes: NTEN_LOCUS1237 (A0A6H5FYC9), NTEN_LOCUS2930 (A0A6H5G298), NTEN_LOCUS2938 (A0A6H5G3U4)
